(R)-mevalonate biosynthesis in Brachypteracias leptosomus

Class: Metabolic intermediate biosynthesis. Proteins placed by automatic annotation (unreviewed entries).

Sub-pathway: (R)-mevalonate from acetyl-CoA
Step 2 of 3: hydroxymethylglutaryl-CoA synthase (EC 2.3.3.10). Genes: Hmgcs2 (BRALEP_R08883, A0A7L2VID4), Hmgcs1 (BRALEP_R11964, A0A7L2VJP7)
  acetoacetyl-CoA + acetyl-CoA + H2O = (3S)-3-hydroxy-3-methylglutaryl-CoA + CoA + H(+) [RHEA:10188]
Step 3 of 3: hydroxymethylglutaryl-CoA reductase (NADPH) (EC 1.1.1.34). Genes: Hmgcr (BRALEP_R09516, A0A7L2V660)
  (R)-mevalonate + 2 NADP(+) + CoA = (3S)-3-hydroxy-3-methylglutaryl-CoA + 2 NADPH + 2 H(+) [RHEA:15989]
